# Riboflavin metabolism - Kutzneria buriramensis
KEGG pathway kbr00740
Organism: Kutzneria buriramensis (Prokaryotes > Bacteria > Actinomycetota > Kutzneria)
Projected from a reference pathway through KEGG orthologs, so not all of it need apply to this organism.
Only part of this genome's gene assignments is listed here.
Class: Metabolism > Metabolism of cofactors and vitamins

Reactions
* GTP => 2,5-Diamino-6-(5-phospho-D-ribosylamino)pyrimidin-4(3H)-one. GTP + 4 H2O <=> Formate + 2,5-Diamino-6-(5-phospho-D-ribosylamino)pyrimidin-4(3H)-one + 2 Orthophosphate (R00425, EC 3.5.4.25). Catalysed by GTP cyclohydrolase II: ribA (Q4V65_41825).
* 2,5-Diamino-6-(5-phospho-D-ribosylamino)pyrimidin-4(3H)-one => 5-Amino-6-(5'-phosphoribosylamino)uracil. 2,5-Diamino-6-(5-phospho-D-ribosylamino)pyrimidin-4(3H)-one + H2O <=> 5-Amino-6-(5'-phosphoribosylamino)uracil + Ammonia (R03459, EC 3.5.4.26). Catalysed by diaminohydroxyphosphoribosylaminopyrimidine deaminase / 5-amino-6-(5-phosphoribosylamino)uracil reductase: ribD (Q4V65_09505), ribD (Q4V65_38370).
* 5-Amino-6-(5'-phosphoribosylamino)uracil => 5-Amino-6-(5'-phospho-D-ribitylamino)uracil. 5-Amino-6-(5'-phospho-D-ribitylamino)uracil + NADP+ <=> 5-Amino-6-(5'-phosphoribosylamino)uracil + NADPH + H+ (R03458, EC 1.1.1.193). Catalysed by diaminohydroxyphosphoribosylaminopyrimidine deaminase / 5-amino-6-(5-phosphoribosylamino)uracil reductase: ribD.
* 5-Amino-6-(1-D-ribitylamino)uracil + L-3,4-Dihydroxybutan-2-one 4-phosphate => 6,7-Dimethyl-8-(D-ribityl)lumazine. 5-Amino-6-(1-D-ribitylamino)uracil + L-3,4-Dihydroxybutan-2-one 4-phosphate <=> 6,7-Dimethyl-8-(D-ribityl)lumazine + 2 H2O + Orthophosphate (R04457, EC 2.5.1.78). Catalysed by 6,7-dimethyl-8-ribityllumazine synthase: ribH (Q4V65_09490).

Modules complete in this genome
* Riboflavin biosynthesis, plants and bacteria, GTP => riboflavin/FMN/FAD (M00125)
